PAK3
Organism: Homo sapiens
Modification: phosphorylation
Evidence: text mining, prediction, high-throughput screens or automatic expansion of pathway diagrams; not curated as such by hand; the effect may be indirect
Protein name: Serine/threonine-protein kinase PAK 3

Proteins and sites reported downstream:
ARPC1B: Thr21 [REACH; PMID 20603326]
BRAF: Ser446 [Sparser; PMID 12781369]
CDH5: Ser665 [Reactome]
GRIA1: Ser863 [REACH, RLIMS-P, Sparser; PMID 26460013, 30031105]
MAPK4: Ser186 [Reactome]
MAPK6: Ser189 [Reactome]